# Mismatch repair - Vibrio chaetopteri
KEGG pathway vck03430
Organism: Vibrio chaetopteri (Prokaryotes > Bacteria > other Gammaproteobacteria > Vibrio)
Genes are placed on KEGG's reference pathway by orthology. The organism may not use every step.
Class: Genetic Information Processing > Replication and repair

Genes
* mutS (PG915_14685): (GenBank) DNA mismatch repair protein MutS [K03555]
* mutL (PG915_15495): (GenBank) DNA mismatch repair endonuclease MutL [K03572]
* mutH (PG915_13655): (GenBank) DNA mismatch repair endonuclease MutH [K03573]
* uvrD (PG915_01145): (GenBank) DNA helicase II [K03657; EC 5.6.2.4]
* sbcB (PG915_09170): (GenBank) exodeoxyribonuclease I [K01141; EC 3.1.11.1]
* xseA (PG915_03885): (GenBank) exodeoxyribonuclease VII large subunit [K03601; EC 3.1.11.6]
* xseB (PG915_12925): (GenBank) exodeoxyribonuclease VII small subunit [K03602; EC 3.1.11.6]
* recJ (PG915_13695): (GenBank) single-stranded-DNA-specific exonuclease RecJ [K07462; EC 3.1.-.-]
* PG915_14110: single-stranded DNA-binding protein [K03111]
* PG915_24170: single-stranded DNA-binding protein [K03111]
* dnaE (PG915_04325): (GenBank) DNA polymerase III subunit alpha [K02337; EC 2.7.7.7]
* dnaN (PG915_00720): (GenBank) DNA polymerase III subunit beta [K02338; EC 2.7.7.7]
* dnaX (PG915_06005): (GenBank) DNA polymerase III subunit gamma/tau [K02343; EC 2.7.7.7]
* holA (PG915_13040): (GenBank) DNA polymerase III subunit delta [K02340; EC 2.7.7.7]
* holB (PG915_11330): (GenBank) DNA polymerase III subunit delta' [K02341; EC 2.7.7.7]
* PG915_07100: 3'-5' exonuclease [K02342; EC 2.7.7.7]
* dnaQ (PG915_12885): (GenBank) DNA polymerase III subunit epsilon [K02342; EC 2.7.7.7]
* PG915_15890: 3'-5' exonuclease [K02342; EC 2.7.7.7]
* PG915_18230: 3'-5' exonuclease [K02342; EC 2.7.7.7]
* PG915_18915: exonuclease domain-containing protein [K02342; EC 2.7.7.7]
* PG915_21375: 3'-5' exonuclease [K02342; EC 2.7.7.7]
* PG915_14840: DNA polymerase III subunit chi [K02339; EC 2.7.7.7]
* PG915_13425: DNA polymerase III subunit psi [K02344; EC 2.7.7.7]
* ligA (PG915_13010): (GenBank) NAD-dependent DNA ligase LigA [K01972; EC 6.5.1.2]
* PG915_02350: Dam family site-specific DNA-(adenine-N6)-methyltransferase [K06223; EC 2.1.1.72]
